Organism: Spirodela polyrhiza
Source: MapMan bin assignment (MapMan store resource 545)

Genes assigned to this bin (1):
- spipo4g0040500

MapMan bin: RNA processing > RNA modification > tRNA maturation > tRNA pseudouridylation > tRNA pseudouridine synthase (TruB)
Identifier: 16.2.4.8.2
Parent bin: RNA processing > RNA modification > tRNA maturation > tRNA pseudouridylation
